A KEGG organism pathway
Organism: Mycetomoellerius zeteki (Eukaryotes > Animals > Insects > Hymenoptera)
Projected from a reference pathway through KEGG orthologs, so not all of it need apply to this organism.
Only part of this genome's gene assignments is listed here.

Interactions and regulation (reference wiring, genes placed by orthology)
Key: -> activation, -| inhibition, => induced expression, =| repressed expression, --- binding, -+- dissociation, ..> indirect effect, -/- lost interaction, ... state change.
108727779 [BRIP1] --- mus101
108732023 [BABAM] --- 108727407 [BRE]; 108731818 [BRCC3]
108726586 [BRCA2] --- Sem1

Genes
PNPase (108725750): polyribonucleotide nucleotidyltransferase [K00962; EC 2.7.7.8]
Cdk1 (108725957): (RefSeq) cyclin-dependent kinase 1 [K02087; EC 2.7.11.22, 2.7.11.23]
108723894: cyclin-dependent kinase 2 [K02206; EC 2.7.11.22]
108722676: DNA replication licensing factor Mcm5 [K02209; EC 5.6.2.3]
Mcm7 (108723093): DNA replication licensing factor MCM7 [K02210; EC 5.6.2.3]
dpa (108727573): DNA replication licensing factor MCM4 [K02212; EC 5.6.2.3]
grp (108723104): serine/threonine-protein kinase CHEK1 [K02216; EC 2.7.11.1]
PolD1 (108731108): DNA polymerase delta subunit 1 [K02327; EC 2.7.7.7]
Mcm2 (108728189): (RefSeq) DNA replication licensing factor Mcm2 [K02540; EC 5.6.2.3]
Mcm3 (108720514): (RefSeq) DNA replication licensing factor Mcm3 [K02541; EC 5.6.2.3]
Mcm6 (108723892): DNA replication licensing factor MCM6 [K02542; EC 5.6.2.3]
Top3alpha (108726456): DNA topoisomerase III [K03165; EC 5.6.2.1]
Top3beta (108728038): DNA topoisomerase III [K03165; EC 5.6.2.1]
108725338: DNA polymerase delta subunit 3 [K03504]
108727284: DNA repair protein RAD51 [K04482]
tefu (108727792): (RefSeq) serine-protein kinase ATM [K04728; EC 2.7.11.1]
108721807: serine/threonine-protein kinase ATR [K06640; EC 2.7.11.1]
108720919: serine/threonine-protein kinase CHEK2 [K06641; EC 2.7.11.1]
Rad17 (108723978): cell cycle checkpoint protein [K06662]
RpA-70 (108727296): (RefSeq) replication protein A 70 kDa DNA-binding subunit [K07466]
Mlh1 (108725479): DNA mismatch repair protein MLH1 [K08734]
Msh6 (108729805): DNA mismatch repair protein MSH6 [K08737]
108726586: uncharacterized protein isoform X1 [K08775]
mus81 (108727437): crossover junction endonuclease MUS81 [K08991; EC 3.1.22.-]
108725188: ubiquitin-conjugating enzyme E2 N [K10580; EC 2.3.2.23]
HERC2 (108722387): (RefSeq) E3 ubiquitin-protein ligase HERC2 [K10595; EC 2.3.2.26]
108720334: E3 ubiquitin-protein ligase RAD18 [K10627; EC 2.3.2.27]
108727282: BRCA1-associated RING domain protein 1 isoform X1 [K10683]
Uev1A (108723701): ubiquitin-conjugating enzyme E2 variant [K10704]
mus101 (108729880): topoisomerase (DNA) II binding protein 1 [K10728]
Dna2 (108723552): DNA replication ATP-dependent helicase/nuclease Dna2 [K10742; EC 5.6.2.3, 3.1.-.-]
DNAlig1 (108724780): DNA ligase 1 [K10747; EC 6.5.1.1, 6.5.1.6, 6.5.1.7]
mre11 (108726307): double-strand break repair protein MRE11 [K10865]
Rad51D (108729888): RAD51-like protein 3 [K10871]
okr (108728470): DNA repair and recombination protein RAD54 and RAD54-like protein [K10875; EC 5.6.2.-]
108732027: DNA repair and recombination protein RAD54B [K10877; EC 5.6.2.-]
Xrcc2 (108724105): DNA-repair protein XRCC2 [K10879]
108720351: DNA-repair protein XRCC3 [K10880]
Sem1 (108730465): 26 proteasome complex subunit DSS1 [K10881]
Blm (108725856): bloom syndrome protein [K10901; EC 5.6.2.4]
Hus1-like (108727946): HUS1 checkpoint protein [K10903]
Rad9 (108726659): cell cycle checkpoint control protein RAD9A [K10994; EC 3.1.11.2]
108725493: histone H2A [K11251]
108725639: histone H2A [K11251]
108727431: histone H2A [K11251]
His2Av (108728815): (RefSeq) histone H2A.V [K11251]
108731584: histone H2A [K11251]
108731591: histone H2A [K11251]
108731660: histone H2A [K11251]
pds5 (108724724): (RefSeq) sister chromatid cohesion protein PDS5 homolog B isoform X1 [K11267]
108722960: histone H1 [K11275]
108731658: late histone H1 [K11275]
108731818: lys-63-specific deubiquitinase BRCC36 [K11864; EC 3.4.19.-]
108727407: BRCA1-A complex subunit BRE [K12173]
slx1 (108728361): structure-specific endonuclease subunit SLX1 [K15078; EC 3.6.1.-]
Pif1 (108725508): ATP-dependent DNA helicase PIF1 [K15255; EC 5.6.2.3]
Gen (108729053): holliday junction resolvase GEN1/YEN1 [K15338; EC 3.1.-.-]
108727779: fanconi anemia group J protein [K15362; EC 5.6.2.3]
108732023: BRISC and BRCA1-A complex member 1 [K20776]
mu2 (108730546): mediator of DNA damage checkpoint protein 1 [K20780]
108723659: tumor suppressor p53-binding protein 1 [K20915]
108723228: E3 SUMO-protein ligase NSE2 [K22756; EC 2.3.2.-]
108721425: fidgetin-like protein 1 [K22766; EC 5.6.2.-]
SMC5 (108721347): structural maintenance of chromosomes protein 5 [K22803]
Nse1 (108728559): non-structural maintenance of chromosomes element 1 [K22817; EC 2.3.2.27]
108720691: non-structural maintenance of chromosomes element 3 [K22823]
Nse4 (108730035): non-structural maintenance of chromosomes element 4 [K22825]

The pathway described above: Homologous recombination - Mycetomoellerius zeteki
KEGG pathway mzt03440
Class: Genetic Information Processing > Replication and repair
